AMP biosynthesis via salvage pathway in Ferrimonas sediminum

Class: Purine metabolism. Proteins placed by automatic annotation (unreviewed entries).

Sub-pathway: AMP from ADP
Step 1 of 1: adenylate kinase (EC 2.7.4.3). Genes: adk (SAMN04488540_103315, A0A1G8P300)
  AMP + ATP = 2 ADP [RHEA:12973]

Sub-pathway: AMP from adenine
Step 1 of 1: adenine phosphoribosyltransferase (EC 2.4.2.7). Genes: apt (SAMN04488540_103322, A0A1G8P412)
  AMP + diphosphate = 5-phospho-alpha-D-ribose 1-diphosphate + adenine [RHEA:16609]
